A KEGG organism pathway
Organism: Thalassospira marina (Prokaryotes > Bacteria > Alphaproteobacteria > Thalassospira)
The steps and any description are KEGG's general ones. This genome's genes are matched to them by orthology.

Reaction sequence 1 (genes listed for only part of it)
1) Hydroxyproline <=> cis-4-Hydroxy-D-proline (R03296, EC 5.1.1.8). Catalysed by 4-hydroxyproline epimerase: CSC3H3_22470.
2) cis-4-Hydroxy-D-proline => 1-Pyrroline-4-hydroxy-2-carboxylate. Reaction R11428. No gene is listed for this step.
3) 1-Pyrroline-4-hydroxy-2-carboxylate => 2,5-Dioxopentanoate. 1-Pyrroline-4-hydroxy-2-carboxylate + H2O <=> 2,5-Dioxopentanoate + Ammonia (R02280, EC 3.5.4.22). Catalysed by 1-pyrroline-4-hydroxy-2-carboxylate deaminase: CSC3H3_22460.
4) 2,5-Dioxopentanoate => 2-Oxoglutarate. 2,5-Dioxopentanoate + NADP+ + H2O <=> 2-Oxoglutarate + NADPH + H+ (R00264, EC 1.2.1.26). Catalysed by 2,5-dioxopentanoate dehydrogenase: CSC3H3_18640.

Further reactions
- D-Arginine => 5-Guanidino-2-oxopentanoate. D-Arginine + Acceptor + H2O <=> 5-Guanidino-2-oxopentanoate + Ammonia + Reduced acceptor (R11018, EC 1.4.99.6). Catalysed by D-arginine dehydrogenase: CSC3H3_10645.
- D-Ornithine <=> 5-Amino-2-oxopentanoic acid. D-Ornithine + 2-Oxo acid <=> 5-Amino-2-oxopentanoic acid + D-Amino acid (R02459, EC 2.6.1.21). Catalysed by D-alanine transaminase: CSC3H3_04905, CSC3H3_09615.
- D-Arginine <=> 5-Guanidino-2-oxopentanoate. D-Arginine + 2-Oxo acid <=> 5-Guanidino-2-oxopentanoate + D-Amino acid (R02924, EC 2.6.1.21). Catalysed by D-alanine transaminase: CSC3H3_04905, CSC3H3_09615.
- L-Alanine <=> D-Alanine (R00401, EC 5.1.1.1). Catalysed by alanine racemase: alr (CSC3H3_11880).
- D-Alanine <=> Pyruvate. D-Alanine + 2-Oxoglutarate <=> Pyruvate + D-Glutamate (R01148, EC 2.6.1.21). Catalysed by D-alanine transaminase: CSC3H3_04905, CSC3H3_09615.
- D-Alanine => D-Alanyl-D-alanine. ATP + 2 D-Alanine <=> ADP + Orthophosphate + D-Alanyl-D-alanine (R01150, EC 6.3.2.4). Catalysed by D-alanine-D-alanine ligase: CSC3H3_14550.
- D-Alanine <=> Pyruvate. D-Amino acid + Pyruvate <=> 2-Oxo acid + D-Alanine (R01344, EC 2.6.1.21). Catalysed by D-alanine transaminase: CSC3H3_04905, CSC3H3_09615.
- D-Glutamine => D-Glutamate. D-Glutamine + H2O <=> D-Glutamate + Ammonia (R01579, EC 3.5.1.2). Catalysed by glutaminase: CSC3H3_07350; phosphoribosylformylglycinamidine synthase subunit PurQ / glutaminase: CSC3H3_13850.
- D-Glutamate => UDP-N-acetylmuramoyl-L-alanyl-D-glutamate. ATP + UDP-N-acetylmuramoyl-L-alanine + D-Glutamate <=> ADP + Orthophosphate + UDP-N-acetylmuramoyl-L-alanyl-D-glutamate (R02783, EC 6.3.2.9). Catalysed by UDP-N-acetylmuramoylalanine--D-glutamate ligase: CSC3H3_14525.
- D-Glutamate => N-Acetyl-D-glutamate. D-Glutamate + Acetyl-CoA <=> N-Acetyl-D-glutamate + CoA (R13096, EC 2.3.1.-). Catalysed by D-glutamate N-acetyltransferase: CSC3H3_07085.
- N-Acetyl-D-glutamate <=> N-Acetyl-L-glutamate (R13097, EC 5.1.1.25). Catalysed by L-Ala-D/L-Glu epimerase / N-acetyl-D-glutamate racemase: CSC3H3_07090.
- L-Glutamate <=> D-Glutamate (R00260, EC 5.1.1.3). Catalysed by glutamate racemase: CSC3H3_00250.
- D-Phenylalanine => Phenylpyruvate. D-Phenylalanine + H2O + Quinone <=> Phenylpyruvate + Ammonia + Hydroquinone (R01374, EC 1.4.5.1). Catalysed by D-amino-acid dehydrogenase: CSC3H3_10400.
- D-Phenylalanine <=> Phenylpyruvate. D-Phenylalanine + 2-Oxoglutarate <=> Phenylpyruvate + D-Glutamate (R01582, EC 2.6.1.21). Catalysed by D-alanine transaminase: CSC3H3_04905, CSC3H3_09615.
- L-Proline <=> D-Proline (R01255, EC 5.1.1.4). Catalysed by proline racemase: CSC3H3_22480.
- LL-2,6-Diaminoheptanedioate <=> meso-2,6-Diaminoheptanedioate (R02735, EC 5.1.1.7). Catalysed by diaminopimelate epimerase: CSC3H3_02165.
- meso-2,6-Diaminoheptanedioate => L-Lysine. meso-2,6-Diaminoheptanedioate <=> L-Lysine + CO2 (R00451, EC 4.1.1.20). Catalysed by diaminopimelate decarboxylase: lysA (CSC3H3_16780).
- D-Lysine => 6-Amino-2-oxohexanoate. D-Lysine + 2-Oxo acid <=> 6-Amino-2-oxohexanoate + D-Amino acid (R02851, EC 2.6.1.21). Catalysed by D-alanine transaminase: CSC3H3_04905, CSC3H3_09615.

This pathway is D-Amino acid metabolism - Thalassospira marina.
KEGG pathway thac00470
Class: Metabolism > Metabolism of other amino acids
